Organism: Medicago truncatula
Source: MapMan bin assignment (PLAZA 5.0)

Genes assigned to this bin (2):
- Medtr4g097090
- Medtr4g127650

MapMan bin: Polyamine metabolism > polyamine conjugation > spermidine hydroxycinnamoyl transferase
Identifier: 8.4.2
Parent bin: Polyamine metabolism > polyamine conjugation
